Biotin metabolism - Yoonia algicola
KEGG pathway yag00780
Organism: Yoonia algicola (Prokaryotes > Bacteria > Alphaproteobacteria > Yoonia)
The steps and any description are KEGG's general ones. This genome's genes are matched to them by orthology.
Only part of this genome's gene assignments is listed here.
Class: Metabolism > Metabolism of cofactors and vitamins

[Pimeloyl-ACP biosynthesis, BioC-BioH pathway, malonyl-ACP => pimeloyl-ACP (module M00572, partly present)]
(1) Malonyl-[acyl-carrier protein] => Malonyl-[acp] methyl ester. Reaction R09543.
(2) Malonyl-[acp] methyl ester => 3-Ketoglutaryl-[acp] methyl ester. Malonyl-[acp] methyl ester + Malonyl-[acyl-carrier protein] <=> 3-Ketoglutaryl-[acp] methyl ester + CO2 + Acyl-carrier protein (R10115, EC 2.3.1.179, 2.3.1.41). Catalysed by 3-oxoacyl-[acyl-carrier-protein] synthase I: fabB (AABB28_10110); 3-oxoacyl-[acyl-carrier-protein] synthase II: fabF (AABB28_06575).
(3) 3-Ketoglutaryl-[acp] methyl ester => 3-Hydroxyglutaryl-[acp] methyl ester. Reaction R10116.
(4) 3-Hydroxyglutaryl-[acp] methyl ester => Enoylglutaryl-[acp] methyl ester. 3-Hydroxyglutaryl-[acp] methyl ester <=> Enoylglutaryl-[acp] methyl ester + H2O (R10117, EC 4.2.1.59). Catalysed by 3-hydroxyacyl-[acyl-carrier-protein] dehydratase: fabZ (AABB28_05605).
(5) Enoylglutaryl-[acp] methyl ester => Glutaryl-[acp] methyl ester. Enoylglutaryl-[acp] methyl ester + NADPH + H+ <=> Glutaryl-[acp] methyl ester + NADP+ (R10118, EC 1.3.1.10). Catalysed by enoyl-[acyl-carrier protein] reductase I: AABB28_10115.
(6) Glutaryl-[acp] methyl ester => 3-Ketopimeloyl-[acp] methyl ester. Glutaryl-[acp] methyl ester + Malonyl-[acyl-carrier protein] <=> 3-Ketopimeloyl-[acp] methyl ester + CO2 + Acyl-carrier protein (R10119, EC 2.3.1.179, 2.3.1.41). Catalysed by 3-oxoacyl-[acyl-carrier-protein] synthase I: fabB; 3-oxoacyl-[acyl-carrier-protein] synthase II: fabF.
(7) 3-Ketopimeloyl-[acp] methyl ester => 3-Hydroxypimeloyl-[acp] methyl ester. Reaction R10120.
(8) 3-Hydroxypimeloyl-[acp] methyl ester => Enoylpimeloyl-[acp] methyl ester. 3-Hydroxypimeloyl-[acp] methyl ester <=> Enoylpimeloyl-[acp] methyl ester + H2O (R10121, EC 4.2.1.59). Catalysed by 3-hydroxyacyl-[acyl-carrier-protein] dehydratase: fabZ.
(9) Enoylpimeloyl-[acp] methyl ester => Pimeloyl-[acyl-carrier protein] methyl ester. Enoylpimeloyl-[acp] methyl ester + NADPH + H+ <=> Pimeloyl-[acyl-carrier protein] methyl ester + NADP+ (R10122, EC 1.3.1.10). Catalysed by enoyl-[acyl-carrier protein] reductase I: AABB28_10115.
(10) Pimeloyl-[acyl-carrier protein] methyl ester => Pimeloyl-[acyl-carrier protein]. Reaction R09725.
